GDP-alpha-D-mannose biosynthesis in Loa loa

Class: Nucleotide-sugar biosynthesis. Proteins placed by automatic annotation (unreviewed entries).

Sub-pathway: alpha-D-mannose 1-phosphate from D-fructose 6-phosphate
Step 1 of 2: mannose-6-phosphate isomerase (EC 5.3.1.8). Genes: LOAG_01345 (A0A1I7VET6), LOAG_01312 (A0A1I7VF62)
  D-mannose 6-phosphate = D-fructose 6-phosphate [RHEA:12356]
Step 2 of 2: phosphomannomutase (EC 5.4.2.8). Genes: LOAG_11718 (A0A1I7VHS6)
  alpha-D-mannose 1-phosphate = D-mannose 6-phosphate [RHEA:11140]

Not placed at a step:
Other members. Genes: A0A1I7VDD5, LOAG_13550 (A0A1I7VUF6)
